Pentose phosphate pathway in Paenibacillus typhae

Class: Carbohydrate degradation. Proteins placed by automatic annotation (unreviewed entries).

Sub-pathway: D-ribose 5-phosphate from D-ribulose 5-phosphate (non-oxidative stage)
Step 1 of 1: ribose-5-phosphate isomerase (EC 5.3.1.6). Genes: rpiA (SAMN05216192_12673, A0A1G8XJE7)
  aldehydo-D-ribose 5-phosphate = D-ribulose 5-phosphate [RHEA:14657]

Sub-pathway: D-glyceraldehyde 3-phosphate and beta-D-fructose 6-phosphate from D-ribose 5-phosphate and D-xylulose 5-phosphate (non-oxidative stage)
Step 2 of 3: transaldolase (EC 2.2.1.2). Genes: tal (SAMN05216192_1028, A0A1G8G9D4), tal (SAMN05216192_12668, A0A1G8XIF2)
  D-sedoheptulose 7-phosphate + D-glyceraldehyde 3-phosphate = D-erythrose 4-phosphate + beta-D-fructose 6-phosphate [RHEA:17053]

Sub-pathway: D-ribulose 5-phosphate from D-glucose 6-phosphate (oxidative stage)
Step 1 of 3: glucose-6-phosphate dehydrogenase (NADP(+)) (EC 1.1.1.49); glucose-6-phosphate dehydrogenase [NAD(P)(+)] (EC 1.1.1.363). Genes: zwf (SAMN05216192_1027, A0A1G8G8Z9), zwf (SAMN05216192_106195, A0A1G8LNR5), zwf (SAMN05216192_14528, A0A1G9CUT6)
  D-glucose 6-phosphate + NADP(+) = 6-phospho-D-glucono-1,5-lactone + NADPH + H(+) [RHEA:15841]
Step 3 of 3: phosphogluconate dehydrogenase (NADP(+)-dependent, decarboxylating) (EC 1.1.1.44). Genes: SAMN05216192_1029 (A0A1G8G9A6), SAMN05216192_14720 (A0A1G9DB62)
  6-phospho-D-gluconate + NADP(+) = D-ribulose 5-phosphate + CO2 + NADPH [RHEA:10116]
